One subsystem of 72557.38 (emmamglass/ProbioticsAndWomensHealth), a genome-scale metabolic model of Achromobacter ruhlandii: 48 reactions and 66 genes.
The model file names no subsystems; reactions are grouped by the subsystem or pathway that their identifiers have in BiGG, VMH, KEGG or MetaCyc, so a group may be only a fragment of its pathway.
Gene identifiers with a prefix, such as fpla:A4U99_16375, appear to be sequence matches in KEGG and can belong to other species.

- CMP + H2O => Cytidine + Phosphate in the cytosol. Cytidine-5'-Monophosphate Phosphohydrolase (EC 3.1.3.5, 3.1.3.91), encoded by fpla:A4U99_16375 or grc:GI584_21575 or hip:CGSHiEE_04680 or adt:APT56_15175 or mdv:C5Q96_06450 or axo:NH44784_027151 or avi:Avi_3711 or adt:APT56_01640.
- H2O + 2 ATP + L-Glutamine + H2CO3 => Carbamoylphosphate + 2 ADP + Phosphate + L-Glutamate + 2 H+ in the cytosol. CARBPSYN-RXN (EC 6.3.5.5), encoded by adt:APT56_21960 or haxi:HAALTHF_04080n or adt:APT56_21955.
- L-Aspartate + Carbamoylphosphate => N-Carbamoyl-L-aspartate + Phosphate + H+ in the cytosol. ASPCARBTRANS-RXN (EC 2.1.3.2), encoded by adt:APT56_08200 or adt:APT56_03170.
- H+ + N-Carbamoyl-L-aspartate <=> S-Dihydroorotate + H2O in the cytosol. Dihydroorotase (EC 3.5.2.3), encoded by adt:APT56_04285 or adt:APT56_03175 or efv:CHH26_12925.
- S-Dihydroorotate + Chinone <=> Orotate + Quinol in the cytosol. (S)-dihydroorotate:quinone oxidoreductase (EC 1.3.5.2), encoded by adt:APT56_05450.
- Orotidylic acid + PPi + H+ <=> Orotate + PRPP in the cytosol. OPRT (EC 2.4.2.10), encoded by adt:APT56_26805.
- Uracil + PRPP => PPi + H+ + UMP in the cytosol. UMP diphosphorylase (EC 2.4.2.9), encoded by axo:NH44784_034171.
- UMP + H2O => Uridine + Phosphate in the cytosol. Rxnqt-4150 (EC 3.1.3.5), encoded by fpla:A4U99_16375 or grc:GI584_21575 or hip:CGSHiEE_04680 or adt:APT56_15175 or mdv:C5Q96_06450 or axo:NH44784_027151 or avi:Avi_3711 or adt:APT56_01640.
- ATP + H+ + UMP <=> ADP + UDP in the cytosol. Ump Kinase (EC 2.7.4.14, 2.7.4.22, 2.7.4.4), encoded by adt:APT56_07565 or adt:APT56_12250.
- (2Z)-3-(carbamoylamino)prop-2-eneperoxoic acid + H2O <=> (2Z)-3-aminoprop-2-eneperoxoic acid + H+ + Carbamate in the cytosol. (Z)-3-ureidoacrylate-peracid amidohydrolase (EC 3.5.1.-, 3.5.1.110), encoded by pbd:PBOR_30875 or adt:APT56_03415 or pri:PRIO_2645.
- (2Z)-3-(carbamoylamino)prop-2-enoate + H2O => (2Z)-3-aminoprop-2-enoate + H+ + Carbamate in the cytosol. Ureidoacrylate Amidohydrolase (EC 3.5.1.110), encoded by pbd:PBOR_30875 or adt:APT56_03415 or pri:PRIO_2645.
- Hydracrylic acid + NADP <=> 3-Oxopropanoate + NADPH + H+ in the cytosol. 3-Hydroxypropionate:Nadp+ Oxidoreductase (EC 1.1.1.-, 1.1.1.298), encoded by gba:J421_2815.
- H+ + Orotidylic acid => CO2 + UMP in the cytosol. ODCase (EC 4.1.1.23), encoded by mmyr:MXMO3_00261 or adt:APT56_24345.
- 2',3'-Cyclic UMP + H2O <=> 3'-UMP + H+ in the cytosol. 2',3'-Cyclic UMP 3'-nucleotidohydrolase (EC 3.1.4.16), encoded by grc:GI584_21575.
- H2O + 3'-UMP => Phosphate + Uridine in the cytosol. 3'-nucleotidase (3'-UMP) (EC 3.1.3.6), encoded by grc:GI584_21575.
- 2',3'-Cyclic CMP + H2O <=> 3'-CMP + H+ in the cytosol. 2',3'-Cyclic CMP 3'-nucleotidohydrolase (EC 3.1.4.16), encoded by grc:GI584_21575.
- H2O + 3'-CMP => Phosphate + Cytidine in the cytosol. 3'-nucleotidase (3'-cMP) (EC 3.1.3.6), encoded by grc:GI584_21575.
- 5-Methylcytosine + H2O + H+ <=> Thymine + NH3 in the cytosol. 5-Methylcytosine aminohydrolase (EC 3.5.4.1), encoded by adt:APT56_05825 or adt:APT56_08920 or axo:NH44784_021591.
- Cytosine + H2O + H+ => NH3 + Uracil in the cytosol. Cytosine aminohydrolase (EC 3.5.4.1), encoded by adt:APT56_05825 or adt:APT56_08920 or axo:NH44784_021591.
- 3-Ureidopropanoate + H2O + 2 H+ => CO2 + NH3 + beta-Alanine in the cytosol. Beta-ureidopropionase (EC 3.5.1.6), encoded by adt:APT56_25075 or adt:APT56_07220 or adt:APT56_09930 or adt:APT56_10825.
- 3-Ureidoisobutyrate + H2O + 2 H+ => CO2 + NH3 + L-3-Amino-isobutyrate in the cytosol. 3-Ureidoisobutyrate amidohydrolase (EC 3.5.1.6), encoded by adt:APT56_25075 or adt:APT56_07220 or adt:APT56_09930 or adt:APT56_10825.
- ATP + CMP + H+ <=> ADP + CDP in the cytosol. Cytidylate Kinase (EC 2.7.4.14, 2.7.4.25), encoded by adt:APT56_07565.
- CDP + trdrd <=> H2O + dCDP + trdox in the cytosol. 2'-Deoxycytidine diphosphate:oxidized-thioredoxin 2'-oxidoreductase (EC 1.17.4.1), encoded by axo:NH44784_015351 or adt:APT56_13850 or oat:OAN307_c37770 or saf:SULAZ_0115 or adt:APT56_03365.
- dCDP + H2O => Phosphate + 2 H+ + dCMP in the cytosol. dCDP nucleotidohydrolase (EC 3.6.1.12, 3.6.1.6), encoded by eba:ebA6173 or jlv:G3257_04370.
- dCMP + H2O => Deoxycytidine + Phosphate in the cytosol. 5'-Nucleotidase (Dcmp) (EC 3.1.3.-, 3.1.3.5), encoded by fpla:A4U99_16375 or grc:GI584_21575 or hip:CGSHiEE_04680 or adt:APT56_15175 or mdv:C5Q96_06450 or axo:NH44784_027151 or avi:Avi_3711 or adt:APT56_01640.
- ATP + H+ + dCMP <=> ADP + dCDP in the cytosol. Cytidylate Kinase (EC 2.7.4.14, 2.7.4.25), encoded by adt:APT56_07565.
- ATP + dCDP <=> ADP + dCTP in the cytosol. Dcdp Phosphotransferase (EC 2.7.4.6), encoded by axo:NH44784_037491.
- dCTP + H2O + H+ <=> dUTP + NH3 in the cytosol. Dctp Deaminase (EC 3.5.4.13), encoded by axo:NH44784_029161.
- H2O + dUTP => PPi + 2 H+ + dUMP in the cytosol. Dutp Pyrophosphatase (EC 3.6.1.19, 3.6.1.23), encoded by euz:DVS28_a2095 or axo:NH44784_045391 or gct:GC56T3_0826.
- dUMP + H2O => Deoxyuridine + Phosphate in the cytosol. 5'-Nucleotidase (Dump) (EC 3.1.3.5), encoded by fpla:A4U99_16375 or grc:GI584_21575 or hip:CGSHiEE_04680 or adt:APT56_15175 or mdv:C5Q96_06450 or axo:NH44784_027151 or avi:Avi_3711 or adt:APT56_01640.
- ATP + H+ + dUMP <=> dUDP + ADP in the cytosol. ATP:dUMP phosphotransferase (EC 2.7.4.4, 2.7.4.9), encoded by plim:PHILAsVB114_06675 or sesp:BN6_03330 or adt:APT56_12435.
- UDP + trdrd <=> H2O + dUDP + trdox in the cytosol. 2'-Deoxyuridine 5'-diphosphate:oxidized-thioredoxin (EC 1.17.4.1), encoded by axo:NH44784_015351 or adt:APT56_13850 or oat:OAN307_c37770 or saf:SULAZ_0115 or adt:APT56_03365.
- ATP + dUDP <=> ADP + dUTP in the cytosol. Dudp Phosphotransferase (EC 2.7.4.6), encoded by axo:NH44784_037491.
- trdox + NADPH + H+ <=> trdrd + NADP in the cytosol. Thioredoxin Reductase (Nadph) (EC 1.6.4.5, 1.8.1.9), encoded by ptb:DER53_15740 or myv:G155_14230 or psim:KR76_26690 or rha:RHA1_ro11234 or adt:APT56_02085 or kfv:AS188_07430 or mshg:MSG_02142 or miu:ABE85_23390 or cap:CLDAP_23700 or mab:MAB_2739c or adt:APT56_05735 or mhib:MHIB_16910 or ipo:Ilyop_2474 or halr:EFA46_010485.
- 5-10-Methylenetetrahydrofolate + dUMP => Dihydrofolate + dTMP in the cytosol. 5,10-Methylenetetrahydrofolate:dUMP C-methyltransferase (EC 2.1.1.45), encoded by adt:APT56_24695.
- dTMP + H2O => Thymidine + Phosphate in the cytosol. 5'-nucleotidase (dTMP) (EC 3.1.3.35, 3.1.3.5), encoded by fpla:A4U99_16375 or grc:GI584_21575 or hip:CGSHiEE_04680 or adt:APT56_15175 or mdv:C5Q96_06450 or axo:NH44784_027151 or avi:Avi_3711 or adt:APT56_01640.
- ATP + H+ + dTMP <=> dTDP + ADP in the cytosol. Thymidylate Kinase (EC 2.7.4.12, 2.7.4.13, 2.7.4.9), encoded by plim:PHILAsVB114_06675 or sesp:BN6_03330 or adt:APT56_12435.
- ATP + dTDP <=> TTP + ADP in the cytosol. Dtdp Phosphotransferase (EC 2.7.4.6), encoded by axo:NH44784_037491.
- dCTP + H2O => PPi + 2 H+ + dCMP in the cytosol. dCTP nucleotidohydrolase (EC 3.6.1.12, 3.6.1.65, 3.6.1.9), encoded by eba:ebA6173 or jlv:G3257_04370.
- ATP + CDP <=> ADP + CTP in the cytosol. ATP:CDP phosphotransferase (EC 2.7.4.6), encoded by axo:NH44784_037491.
- H2O + CTP + H+ <=> UTP + NH3 in the cytosol. CTP aminohydrolase (EC 3.5.4.13), encoded by axo:NH44784_029161.
- H2O + ATP + L-Glutamine + UTP => ADP + Phosphate + L-Glutamate + CTP + 2 H+ in the cytosol. CTP synthase (EC 6.3.4.2), encoded by axo:NH44784_004701.
- CTP + H2O => PPi + CMP + 2 H+ in the cytosol. Ctp Diphosphohydrolase (Diphosphate-Forming) (EC 3.6.1.-, 3.6.1.65, 3.6.1.8), encoded by hco:LOKO_01610.
- ATP + NH3 + UTP => ADP + Phosphate + CTP + 2 H+ in the cytosol. Utp:Ammonia Ligase (Adp-Forming) (EC 6.3.4.2), encoded by axo:NH44784_004701.
- H2O + UTP => PPi + 2 H+ + UMP in the cytosol. Uridine triphosphate pyrophosphohydrolase (EC 3.6.1.19, 3.6.1.8), encoded by hco:LOKO_01610.
- ATP + UDP <=> ADP + UTP in the cytosol. ATP:UDP phosphotransferase (EC 2.7.4.6), encoded by axo:NH44784_037491.
- H2O + UDP-glucose => 2 H+ + Glucose-1-phosphate + UMP in the cytosol. Udpglucose Pyrophosphohydrolase (EC 3.6.1.45, 3.6.1.8, 3.6.1.9), encoded by hco:LOKO_01610.
- 2'-Deoxy-5-hydroxymethylcytidine-5'-diphosphate + ATP <=> 2'-Deoxy-5-hydroxymethylcytidine-5'-triphosphate + ADP in the cytosol. Atp:2'-Deoxy-5-Hydroxymethylcytidine-5'-Diphosphate Phosphotransferase (EC 2.7.4.6), encoded by axo:NH44784_037491.

Subsystem: Pyrimidine metabolism